KBase model GCF_000350305.1: Glycolysis / Gluconeogenesis
Organism: Thermoplasmatales archaeon BRNA1
11 reactions and 10 genes.
The model file names no subsystems; reactions are grouped by the subsystem or pathway that their identifiers have in BiGG, VMH, KEGG or MetaCyc, so a group may be only a fragment of its pathway.

reaction | equation | compartment | EC | gene rule | PMID
rxn01100_c0: ATP:3-phospho-D-glycerate 1-phosphotransferase | ATP + 3-Phosphoglycerate <-> ADP + 1,3-Bisphospho-D-glycerate | cytosol | 2.7.2.3 | TALC_RS06755 | -
rxn00781_c0: D-Glyceraldehyde-3-phosphate:NAD+ oxidoreductase(phosphorylating) | NAD + Phosphate + Glyceraldehyde3-phosphate <-> NADH + H+ + 1,3-Bisphospho-D-glycerate | cytosol | 1.2.1.12, 1.2.1.59 | TALC_RS06760 | -
rxn00782_c0: D-Glyceraldehyde-3-phosphate:NADP+ oxidoreductase(phosphorylating) | NADPH + H+ + 1,3-Bisphospho-D-glycerate -> NADP + Phosphate + Glyceraldehyde3-phosphate | cytosol | 1.2.1.13, 1.2.1.59 | TALC_RS06760 | -
rxn00747_c0: D-glyceraldehyde-3-phosphate aldose-ketose-isomerase | Glyceraldehyde3-phosphate <-> Glycerone-phosphate | cytosol | 5.3.1.1 | TALC_RS03260 | -
rxn00543_c0: Ethanol:NAD+ oxidoreductase | NAD + Ethanol <-> NADH + H+ + Acetaldehyde | cytosol | 1.1.1.1, 1.1.1.71 | TALC_RS02600 | -
rxn00506_c0: Acetaldehyde:NAD+ oxidoreductase | H2O + NAD + Acetaldehyde -> NADH + Acetate + 2 H+ | cytosol | 1.2.1.3, 1.2.1.5 | TALC_RS05770 | -
rxn00011_c0: pyruvate:thiamin diphosphate acetaldehydetransferase (decarboxylating) | Pyruvate + TPP + H+ -> CO2 + 2-Hydroxyethyl-ThPP | cytosol | 1.2.4.1, 2.2.1.6, 4.1.1.1 | TALC_RS06765 and TALC_RS06775 | -
rxn00704_c0: alpha-D-Glucose 1-phosphate 1,6-phosphomutase | Glucose-1-phosphate <-> D-glucose-6-phosphate | cytosol | 5.4.2.2, 5.4.2.5 | TALC_RS01150 | -
rxn01171_c0: D-glucose 1-epimerase | D-Glucose <-> beta-D-Glucose | cytosol | 5.1.3.3 | TALC_RS02815 | -
rxn01106_c0: 2-Phospho-D-glycerate 2,3-phosphomutase | 3-Phosphoglycerate -> 2-Phospho-D-glycerate | cytosol | 5.4.2.1, 5.4.2.11, 5.4.2.12 | - | -
rxn00459_c0: 2-phospho-D-glycerate hydro-lyase (phosphoenolpyruvate-forming) | 2-Phospho-D-glycerate <-> H2O + Phosphoenolpyruvate | cytosol | 4.2.1.11 | TALC_RS02550 | -

Genes: TALC_RS06760, TALC_RS05770, TALC_RS03260, TALC_RS06755, TALC_RS02600, TALC_RS06765, TALC_RS06775, TALC_RS02550, TALC_RS01150, TALC_RS02815